A KEGG organism pathway
Organism: Hoeflea sp. IMCC20628 (Prokaryotes > Bacteria > Alphaproteobacteria > Hoeflea)
Derived from the reference map by orthology, which does not show that the pathway is active here.

Reaction sequence 1
(1) beta-D-Glucose 6-phosphate => D-Glucono-1,5-lactone 6-phosphate. beta-D-Glucose 6-phosphate + NADP+ <=> D-Glucono-1,5-lactone 6-phosphate + NADPH + H+ (R02736, EC 1.1.1.363, 1.1.1.49). Catalysed by glucose-6-phosphate 1-dehydrogenase: IMCC20628_03413. Alternatively: beta-D-Glucose 6-phosphate + NAD+ <=> D-Glucono-1,5-lactone 6-phosphate + NADH + H+ (R10907, EC 1.1.1.363). Catalysed by glucose-6-phosphate 1-dehydrogenase: IMCC20628_03413.
(2) D-Glucono-1,5-lactone 6-phosphate => 6-Phospho-D-gluconate. D-Glucono-1,5-lactone 6-phosphate + H2O <=> 6-Phospho-D-gluconate (R02035, EC 3.1.1.31). Catalysed by 6-phosphogluconolactonase: IMCC20628_03414; 6-phosphogluconolactonase: IMCC20628_00517.
(3) 6-Phospho-D-gluconate => D-Ribulose 5-phosphate. 6-Phospho-D-gluconate + NADP+ <=> D-Ribulose 5-phosphate + CO2 + NADPH + H+ (R01528, EC 1.1.1.44). Catalysed by 6-phosphogluconate dehydrogenase: IMCC20628_01224. Alternatively: 6-Phospho-D-gluconate + NAD+ <=> D-Ribulose 5-phosphate + CO2 + NADH + H+ (R10221, EC 1.1.1.343). Catalysed by 6-phosphogluconate dehydrogenase: IMCC20628_01224.
(4) D-Ribulose 5-phosphate <=> D-Xylulose 5-phosphate (R01529, EC 5.1.3.1). Catalysed by ribulose-phosphate 3-epimerase: IMCC20628_03345.
(5) From the product of step 3: D-Ribulose 5-phosphate <=> D-Ribose 5-phosphate. D-Ribose 5-phosphate <=> D-Ribulose 5-phosphate (R01056, EC 5.3.1.6). Catalysed by ribose 5-phosphate isomerase A: IMCC20628_01524.
(6) D-Ribose 5-phosphate + D-Xylulose 5-phosphate <=> Sedoheptulose 7-phosphate + D-Glyceraldehyde 3-phosphate. Sedoheptulose 7-phosphate + D-Glyceraldehyde 3-phosphate <=> D-Ribose 5-phosphate + D-Xylulose 5-phosphate (R01641, EC 2.2.1.1). Catalysed by transketolase: IMCC20628_00417, IMCC20628_02264, IMCC20628_02265.
(7) Sedoheptulose 7-phosphate + D-Glyceraldehyde 3-phosphate <=> D-Erythrose 4-phosphate + D-Fructose 6-phosphate (R08575, EC 2.2.1.2). Catalysed by transaldolase: IMCC20628_04412.
(8) D-Erythrose 4-phosphate + D-Xylulose 5-phosphate <=> D-Fructose 6-phosphate + D-Glyceraldehyde 3-phosphate. D-Fructose 6-phosphate + D-Glyceraldehyde 3-phosphate <=> D-Erythrose 4-phosphate + D-Xylulose 5-phosphate (R01067, EC 2.2.1.1). Catalysed by transketolase: IMCC20628_00417, IMCC20628_02264, IMCC20628_02265.
(9) D-Fructose 6-phosphate <=> alpha-D-Glucose 6-phosphate. alpha-D-Glucose 6-phosphate <=> D-Fructose 6-phosphate (R13199, EC 5.3.1.9). Catalysed by glucose-6-phosphate isomerase: IMCC20628_03664.
(10) alpha-D-Glucose 6-phosphate <=> beta-D-Glucose 6-phosphate (R02739, EC 5.3.1.9). Catalysed by glucose-6-phosphate isomerase: IMCC20628_03664.

Reaction sequence 2
(1) beta-D-Glucose 6-phosphate => D-Glucono-1,5-lactone 6-phosphate. Reaction R02736 (IMCC20628_03413), as in step 1 of reaction sequence 1.
(2) D-Glucono-1,5-lactone 6-phosphate => 6-Phospho-D-gluconate. Reaction R02035 (IMCC20628_03414, IMCC20628_00517), as in step 2 of reaction sequence 1.
(3) 6-Phospho-D-gluconate => 2-Dehydro-3-deoxy-6-phospho-D-gluconate. 6-Phospho-D-gluconate <=> 2-Dehydro-3-deoxy-6-phospho-D-gluconate + H2O (R02036, EC 4.2.1.12). Catalysed by phosphogluconate dehydratase: IMCC20628_03415.
(4) 2-Dehydro-3-deoxy-6-phospho-D-gluconate <=> D-Glyceraldehyde 3-phosphate + Pyruvate (R05605, EC 4.1.2.14). Catalysed by 2-dehydro-3-deoxyphosphogluconate aldolase / (4S)-4-hydroxy-2-oxoglutarate aldolase: IMCC20628_00292.

Reaction sequence 3 (genes listed for only part of it)
(1) D-Ribulose 5-phosphate + Formaldehyde <=> D-arabino-Hex-3-ulose 6-phosphate. Reaction R05338. No gene is listed for this step.
(2) D-arabino-Hex-3-ulose 6-phosphate <=> D-Fructose 6-phosphate. Reaction R05339. No gene is listed for this step.
(3) D-Fructose 6-phosphate => D-Fructose 1,6-bisphosphate. ATP + D-Fructose 6-phosphate <=> ADP + D-Fructose 1,6-bisphosphate (R00756, EC 2.7.1.11). Catalysed by 6-phosphofructokinase 2: IMCC20628_01466.
(4) D-Fructose 1,6-bisphosphate <=> D-Glyceraldehyde 3-phosphate. D-Fructose 1,6-bisphosphate <=> Glycerone phosphate + D-Glyceraldehyde 3-phosphate (R01068, EC 4.1.2.13). Catalysed by fructose-bisphosphate aldolase, class I: IMCC20628_00413; fructose-bisphosphate aldolase, class II: IMCC20628_01495.

Further reactions
  D-Ribose 5-phosphate <=> 5-Phospho-alpha-D-ribose 1-diphosphate. ATP + D-Ribose 5-phosphate <=> AMP + 5-Phospho-alpha-D-ribose 1-diphosphate (R01049, EC 2.7.6.1). Catalysed by ribose-phosphate pyrophosphokinase: IMCC20628_00698.
  2-Dehydro-3-deoxy-D-gluconate => 2-Dehydro-3-deoxy-6-phospho-D-gluconate. ATP + 2-Dehydro-3-deoxy-D-gluconate <=> ADP + 2-Dehydro-3-deoxy-6-phospho-D-gluconate (R01541, EC 2.7.1.45). Catalysed by 2-dehydro-3-deoxygluconokinase: IMCC20628_00523.
  D-Fructose 1,6-bisphosphate => D-Fructose 6-phosphate. D-Fructose 1,6-bisphosphate + H2O <=> D-Fructose 6-phosphate + Orthophosphate (R00762, EC 3.1.3.11). Catalysed by fructose-1,6-bisphosphatase I: IMCC20628_02926; fructose-1,6-bisphosphatase II / sedoheptulose-1,7-bisphosphatase: IMCC20628_01812.
  alpha-D-Glucose 6-phosphate <=> beta-D-Fructose 6-phosphate (R02740, EC 5.3.1.9). Catalysed by glucose-6-phosphate isomerase: IMCC20628_03664.
  D-Gluconic acid => 6-Phospho-D-gluconate. ATP + D-Gluconic acid <=> ADP + 6-Phospho-D-gluconate (R01737, EC 2.7.1.12). Catalysed by gluconokinase: IMCC20628_03843.
  D-Gluconic acid => 2-Keto-D-gluconic acid. D-Gluconic acid + FAD <=> 2-Keto-D-gluconic acid + FADH2 (R01741, EC 1.1.99.3). Catalysed by gluconate 2-dehydrogenase alpha chain: IMCC20628_03389; gluconate 2-dehydrogenase gamma chain: IMCC20628_03390.
  D-Glycerate => 2-Phospho-D-glycerate. D-Glycerate + ATP <=> 2-Phospho-D-glycerate + ADP (R08572, EC 2.7.1.165). Catalysed by glycerate 2-kinase: IMCC20628_03285.
  D-Glucose => D-Glucono-1,5-lactone. D-Glucose + Quinone <=> D-Glucono-1,5-lactone + Hydroquinone (R00305, EC 1.1.5.9). Catalysed by glucose dehydrogenase: IMCC20628_00310.
  D-Ribose <=> D-Ribose 5-phosphate. ATP + D-Ribose <=> ADP + D-Ribose 5-phosphate (R01051, EC 2.7.1.15). Catalysed by ribokinase: IMCC20628_03775.
  alpha-D-Ribose 1-phosphate <=> D-Ribose 5-phosphate (R01057, EC 5.4.2.2, 5.4.2.7). Catalysed by phosphoglucomutase: IMCC20628_00342; phosphopentomutase: IMCC20628_04093.
  beta-D-Glucose <=> D-Glucono-1,5-lactone. beta-D-Glucose + NAD+ <=> D-Glucono-1,5-lactone + NADH + H+ (R01520, EC 1.1.1.47). Catalysed by glucose 1-dehydrogenase: IMCC20628_04241.
  beta-D-Glucose <=> D-Glucono-1,5-lactone. beta-D-Glucose + NADP+ <=> D-Glucono-1,5-lactone + NADPH + H+ (R01521, EC 1.1.1.47). Catalysed by glucose 1-dehydrogenase: IMCC20628_04241.
  2-Deoxy-D-ribose 1-phosphate <=> 2-Deoxy-D-ribose 5-phosphate (R02749, EC 5.4.2.7). Catalysed by phosphopentomutase: IMCC20628_04093.
  2-Deoxy-D-ribose 5-phosphate <=> D-Glyceraldehyde 3-phosphate. 2-Deoxy-D-ribose 5-phosphate <=> D-Glyceraldehyde 3-phosphate + Acetaldehyde (R01066, EC 4.1.2.4). Catalysed by deoxyribose-phosphate aldolase: IMCC20628_04099.
  Deoxyribose <=> 2-Deoxy-D-ribose 5-phosphate. 2-Deoxy-D-ribose 5-phosphate + ADP <=> Deoxyribose + ATP (R02750, EC 2.7.1.15). Catalysed by ribokinase: IMCC20628_03775.
  D-Glucose => D-Glucono-1,5-lactone. D-Glucose + Ubiquinone <=> D-Glucono-1,5-lactone + Ubiquinol (R06620, EC 1.1.5.2). Catalysed by quinoprotein glucose dehydrogenase: IMCC20628_00158.
  D-Ribose 1,5-bisphosphate => 5-Phospho-alpha-D-ribose 1-diphosphate. D-Ribose 1,5-bisphosphate + ATP <=> 5-Phospho-alpha-D-ribose 1-diphosphate + ADP (R06836, EC 2.7.4.23). Catalysed by ribose 1,5-bisphosphokinase: IMCC20628_01368.

Compounds on the reference map, across all species
Pyruvate; D-Glucose; D-Fructose 6-phosphate; D-Ribose 5-phosphate; D-Glyceraldehyde 3-phosphate; 5-Phospho-alpha-D-ribose 1-diphosphate; D-Ribose; 3-Phospho-D-glycerate; D-Glucono-1,5-lactone; D-Ribulose 5-phosphate; 2-Dehydro-3-deoxy-D-gluconate; beta-D-Glucose; D-Xylulose 5-phosphate; D-Gluconic acid; D-Glycerate; D-Erythrose 4-phosphate; 6-Phospho-D-gluconate; D-Fructose 1,6-bisphosphate; D-Glyceraldehyde; alpha-D-Ribose 1-phosphate; 2-Phospho-D-glycerate; alpha-D-Glucose 6-phosphate; 2-Deoxy-D-ribose 1-phosphate; 2-Deoxy-D-ribose 5-phosphate; D-Ribose 1,5-bisphosphate; beta-D-Glucose 6-phosphate; D-Ribulose 1,5-bisphosphate; 6-Phospho-2-dehydro-D-gluconate; D-Glucono-1,5-lactone 6-phosphate; Deoxyribose; Sedoheptulose; 2-Amino-2-deoxy-D-gluconate; 2-Dehydro-3-deoxy-6-phospho-D-gluconate; Sedoheptulose 7-phosphate; D-arabino-Hex-3-ulose 6-phosphate; 2-Keto-D-gluconic acid; D-Glucosaminate-6-phosphate

This pathway is Pentose phosphate pathway - Hoeflea sp. IMCC20628.
KEGG pathway hoe00030
Class: Metabolism > Carbohydrate metabolism

The pentose phosphate pathway is a process of glucose turnover that produces NADPH as reducing equivalents and pentoses as essential parts of nucleotides. There are two different phases in the pathway. One is irreversible oxidative phase in which glucose-6P is converted to ribulose-5P by oxidative decarboxylation, and NADPH is generated. The other is reversible non-oxidative phase in which phosphorylated sugars are interconverted to generate xylulose-5P, ribulose-5P, and ribose-5P. Phosphoribosyl pyrophosphate (PRPP) formed from ribose-5P is an activated compound used in the biosynthesis of histidine and purine/pyrimidine nucleotides. This pathway map also shows the Entner-Doudoroff pathway where 6-P-gluconate is dehydrated and then cleaved into pyruvate and glyceraldehyde-3P.

Modules complete in this genome
  Glucuronate degradation, glucuronate => pyruvate + glyceraldehyde-3P (M00061)
  Pentose phosphate pathway (Pentose phosphate cycle) (M00004)
  PRPP biosynthesis, ribose-5P => PRPP (M00005)
  Pentose phosphate pathway, oxidative phase, glucose-6P => ribulose-5P (M00006)
  Pentose phosphate pathway, non-oxidative phase, fructose-6P => ribose-5P (M00007)
  Entner-Doudoroff pathway, glucose-6P => glyceraldehyde-3P + pyruvate (M00008)

Related pathways
  Glycolysis / Gluconeogenesis; Pentose and glucuronate interconversions; Galactose metabolism; Purine metabolism; Pyrimidine metabolism; Histidine metabolism; Glyoxylate and dicarboxylate metabolism; Vitamin B6 metabolism
